Organism: Psychrobacter nivimaris. Proteins placed by automatic annotation (unreviewed entries).

Sub-pathway: isocitrate from oxaloacetate
Step 1 of 2: citrate synthase (unknown stereospecificity) (EC 2.3.3.16); citrate (Si)-synthase (EC 2.3.3.1). Genes: FQV37_2815 (A0A6N7C0D2)
  oxaloacetate + acetyl-CoA + H2O = citrate + CoA + H(+) [RHEA:16845]
Step 1 of 2: citrate synthase (unknown stereospecificity) (EC 2.3.3.16); citrate (Si)-synthase (EC 2.3.3.1); 2-methylcitrate synthase (EC 2.3.3.5). Genes: FQV37_486 (A0A6N7C0Z1)
  oxaloacetate + acetyl-CoA + H2O = citrate + CoA + H(+) [RHEA:16845]
  propanoyl-CoA + oxaloacetate + H2O = (2S,3S)-2-methylcitrate + CoA + H(+) [RHEA:23780]
Step 2 of 2: aconitate hydratase (EC 4.2.1.3). Genes: FQV37_93 (A0A6N7C3A3)
  citrate = D-threo-isocitrate [RHEA:10336]
Step 2 of 2: aconitate hydratase (EC 4.2.1.3); 2-methylisocitrate dehydratase (EC 4.2.1.99). Genes: FQV37_1985 (A0A6N7C5H3)
  citrate = D-threo-isocitrate [RHEA:10336]
  (2S,3R)-3-hydroxybutane-1,2,3-tricarboxylate = 2-methyl-cis-aconitate + H2O [RHEA:17941]

Sub-pathway: succinate from succinyl-CoA (ligase route)
Step 1 of 1: succinate--CoA ligase (ADP-forming) (EC 6.2.1.5); succinate--CoA ligase (GDP-forming) (EC 6.2.1.4). Genes: sucD (FQV37_2825, A0A6N7C0E2), sucC (FQV37_2823, A0A6N7C1X8)
  succinate + ATP + CoA = succinyl-CoA + ADP + phosphate [RHEA:17661]
  GTP + succinate + CoA = succinyl-CoA + GDP + phosphate [RHEA:22120]

Sub-pathway: fumarate from succinate (eukaryal route)
Step 1 of 1: succinate dehydrogenase (EC 1.3.5.1). Genes: FQV37_2818 (A0A6N7C3E1)
  a quinone + succinate = fumarate + a quinol [RHEA:40523]

Sub-pathway: (S)-malate from fumarate
Step 1 of 1: fumarate hydratase (EC 4.2.1.2). Genes: fumC (FQV37_1093, A0A6N7C0Q4)
  (S)-malate = fumarate + H2O [RHEA:12460]

Not placed at a step:
Other members. Genes: FQV37_2817 (A0A6N7C1T9)

Pathway: tricarboxylic acid cycle (carbohydrate metabolism) in Psychrobacter nivimaris.
